TRNA-queuosine biosynthesis in Antarcticibacterium arcticum

Class: tRNA modification. Proteins placed by automatic annotation (unreviewed entries).

Member: tRNA-guanosine(34) preQ1 transglycosylase (EC 2.4.2.29). Genes: tgt (FK178_00770, A0A5B8YEM1)
  7-aminomethyl-7-carbaguanine + guanosine(34) in tRNA = 7-aminomethyl-7-carbaguanosine(34) in tRNA + guanine [RHEA:24104]
Member: S-adenosylmethionine:tRNA ribosyltransferase-isomerase (EC 2.4.99.17). Genes: queA (FK178_09250, A0A5B8YL05)
  7-aminomethyl-7-carbaguanosine(34) in tRNA + S-adenosyl-L-methionine = epoxyqueuosine(34) in tRNA + adenine + L-methionine + 2 H(+) [RHEA:32155]
Member: epoxyqueuosine reductase (EC 1.17.99.6). Genes: queG (FK178_10355, A0A5B8YQA4)
  epoxyqueuosine(34) in tRNA + AH2 = queuosine(34) in tRNA + A + H2O [RHEA:32159]
